# Vancomycin resistance - Rhizobium lusitanum
KEGG pathway rls01502
Organism: Rhizobium lusitanum (Prokaryotes > Bacteria > Alphaproteobacteria > Rhizobium)
The steps and any description are KEGG's general ones. This genome's genes are matched to them by orthology.
Class: Human Diseases > Drug resistance: antimicrobial

Vancomycin (VCM) is a glycopeptide antibiotic agent that inhibits the synthesis of peptidolgycan in the production of bacterial cell walls. It is active in most Gram-positive bacteria and acts by binding to the D-Ala-D-Ala C-terminus of pentapeptide, thus blocking the addition of subunits to the peptidoglycan backbone. The resistance to VCM was first described among enterococci in the late 1980s in Europe. Subsequently, vancomycin-resistant enteococci (VRE) have been observed in many countries. The genes encoding resistance are carried on plasmids that can tranfer themselves from cell to cell and on tranponsons that can jump from plamids to the chromosome. Up to now, at least six resistance operon types are characterized, namely VanA, VanB, VanC, VanD, VanE and VanG. The VanA and VanB operons are detected on plasmids or in the chromosome, whereas the rest are found in the chromosome. In addition, Streptomyces, which is non-pathogenic, non-glycopeptide-producing actinomycete, also shows high-level resistance to VCM. In Streptomyces, novel genes (vanK and vanJ) are characterized with no counterparts found in the resistance clusters of pathogenic bacteria. The expression of vancomycin resistance pathway is induced by the VanS-VanR two component system, and D-Ala-D-Lac or D-Ala-D-Ser dipsipeptides are formed in place of D-Ala-D-Ala dipeptide. Thus, VCM cannot bind to pentadepsipeptide[D-Lac] or pentadepsipeptide[D-Ser]. The D-Ala-D-Lac variation shows high levels of resistance to VCM, especially in VanA type, wheras the D-Ala-D-Ser variation shows low levels of resistance. The modified pepidoglycan can interact with cross-linking enzymes (PBPs), thus cell wall is successfully formed.

## Genes
* HB780_18000: D-alanine--D-alanine ligase [K01921; EC 6.3.2.4]
* HB780_32445: D-alanine--D-alanine ligase [K01921; EC 6.3.2.4]
* alr (HB780_09515): alanine racemase [K01775; EC 5.1.1.1]
* alr (HB780_31815): alanine racemase [K01775; EC 5.1.1.1]
* HB780_18045: UDP-N-acetylmuramoylalanyl-D-glutamyl-2,6-diaminopimelate--D-alanyl-D-alanine ligase [K01929; EC 6.3.2.10]
* HB780_18040: phospho-N-acetylmuramoyl-pentapeptide-transferase [K01000; EC 2.7.8.13]
* murG (HB780_18025): undecaprenyldiphospho-muramoylpentapeptide beta-N-acetylglucosaminyltransferase [K02563; EC 2.4.1.227]
